# Tyrosine metabolism - Cutibacterium granulosum
KEGG pathway cgrn00350
Organism: Cutibacterium granulosum (Prokaryotes > Bacteria > Actinomycetota > Cutibacterium)
Genes are placed on KEGG's reference pathway by orthology. The organism may not use every step.
Class: Metabolism > Amino acid metabolism

Reactions:
  L-Tyrosine <=> 3-(4-Hydroxyphenyl)pyruvate. L-Tyrosine + 2-Oxoglutarate <=> 3-(4-Hydroxyphenyl)pyruvate + L-Glutamate (R00734, EC 2.6.1.9). Catalysed by histidinol-phosphate aminotransferase: hisC (4412665_01356), pat (4412665_00434).
  Tyramine => 4-Hydroxyphenylacetaldehyde. Tyramine + H2O + Oxygen <=> 4-Hydroxyphenylacetaldehyde + Ammonia + Hydrogen peroxide (R02382, EC 1.4.3.4). Catalysed by monoamine oxidase: puo (4412665_00236).
  Maleylpyruvate <=> 3-Fumarylpyruvate (R03868, EC 5.2.1.4). Catalysed by maleylpyruvate isomerase: 4412665_01754.
  Succinate semialdehyde => Succinate. Succinate semialdehyde + NAD+ + H2O <=> Succinate + NADH + H+ (R00713, EC 1.2.1.16). Catalysed by succinate-semialdehyde dehydrogenase / glutarate-semialdehyde dehydrogenase: gabD (4412665_01315).
  Succinate semialdehyde => Succinate. Succinate semialdehyde + NADP+ + H2O <=> Succinate + NADPH + H+ (R00714, EC 1.2.1.16, 1.2.1.79). Catalysed by succinate-semialdehyde dehydrogenase / glutarate-semialdehyde dehydrogenase: gabD.
  Dopamine => 3,4-Dihydroxyphenylacetaldehyde. Dopamine + H2O + Oxygen <=> 3,4-Dihydroxyphenylacetaldehyde + Ammonia + Hydrogen peroxide (R04300, EC 1.4.3.4). Catalysed by monoamine oxidase: puo.
  3-Methoxytyramine => 3-Methoxy-4-hydroxyphenylacetaldehyde. 3-Methoxytyramine + H2O + Oxygen <=> 3-Methoxy-4-hydroxyphenylacetaldehyde + Hydrogen peroxide + Ammonia (R04890, EC 1.4.3.4). Catalysed by monoamine oxidase: puo.
  L-Noradrenaline => 3,4-Dihydroxymandelaldehyde. L-Noradrenaline + H2O + Oxygen <=> 3,4-Dihydroxymandelaldehyde + Ammonia + Hydrogen peroxide (R02532, EC 1.4.3.4). Catalysed by monoamine oxidase: puo.
  L-Normetanephrine => 3-Methoxy-4-hydroxyphenylglycolaldehyde. L-Normetanephrine + H2O + Oxygen <=> 3-Methoxy-4-hydroxyphenylglycolaldehyde + Ammonia + Hydrogen peroxide (R04893, EC 1.4.3.4). Catalysed by monoamine oxidase: puo.
  L-Adrenaline => 3,4-Dihydroxymandelaldehyde. L-Adrenaline + H2O + Oxygen <=> 3,4-Dihydroxymandelaldehyde + Methylamine + Hydrogen peroxide (R02919, EC 1.4.3.4). Catalysed by monoamine oxidase: puo.
  L-Metanephrine => 3-Methoxy-4-hydroxyphenylglycolaldehyde. L-Metanephrine + H2O + Oxygen <=> 3-Methoxy-4-hydroxyphenylglycolaldehyde + Hydrogen peroxide + Methylamine (R04894, EC 1.4.3.4). Catalysed by monoamine oxidase: puo.
